# Biosynthesis of various plant secondary metabolites - Citrifermentans bemidjiense
KEGG pathway gbm00999
Organism: Citrifermentans bemidjiense (Prokaryotes > Bacteria > Thermodesulfobacteriota > Citrifermentans)
Derived from the reference map by orthology, which does not show that the pathway is active here.
Class: Metabolism > Biosynthesis of other secondary metabolites

## Reactions
* L-Methionine => S-Adenosyl-L-methionine. Orthophosphate + Diphosphate + S-Adenosyl-L-methionine <=> ATP + L-Methionine + H2O (R00177, EC 2.5.1.6). Catalysed by S-adenosylmethionine synthetase: metK-1 (Gbem_1341), metK-3 (Gbem_1725), metK-2 (Gbem_3284).
* 3-Dehydroshikimate => 3,5-Dehydroshikimate. 3-Dehydroshikimate + NADP+ <=> 3,5-Dehydroshikimate + NADPH + H+ (R12885, EC 1.1.1.25). Catalysed by shikimate dehydrogenase: aroE (Gbem_2596).
